Fatty acid beta-oxidation in Sistotremastrum niveocremeum HHB9708

Class: Lipid metabolism. Proteins placed by automatic annotation (unreviewed entries).

Other members. Genes: SISNIDRAFT_487145 (A0A164SUX9), SISNIDRAFT_412870 (A0A164TJV8)
